Colletotrichum melonis CBS 134730 (Colme1)

Carbohydrate-active enzymes of this genome, by CAZy family (JGI protein ids).
Taxonomy ID: 1209925
Lineage: cellular organisms; Eukaryota; Opisthokonta; Fungi; Dikarya; Ascomycota; saccharomyceta; Pezizomycotina; leotiomyceta; sordariomyceta; Sordariomycetes; Hypocreomycetidae; Glomerellales; Glomerellaceae; Colletotrichum; Colletotrichum acutatum species complex
PMID: 38940768
Glycoside Hydrolases (GH) in 398 proteins; GlycosylTransferases (GT) in 111 proteins; Polysaccharide Lyases (PL) in 45 proteins; Carbohydrate Esterases (CE) in 63 proteins; Auxiliary Activitys (AA) in 126 proteins; Carbohydrate-Binding Modules (CBM) in 104 proteins

GH1 (5): 13853; 10247; 13991; 5134; 6062
GH2 (7): 15035; 4764; 13614; 9350; 10811; 163; 11196
GH3 (29): 12526; 4315; 4541; 15316; 10584; 1212; 88; 14610; 3772; 11313; 2602; 4184; 1748; 5171; 8973; 1559; 6123; 10794; 9620; 13868; 8508; 3341; 9176; 1861; 8308; 7440; 8977; 9967; 4539
GH3+GH78 (1): 6051
GH5 (19): 16143; 15012; 8781; 8017; 5260; 5751; 154; 12326; 3552; 4690; 16011; 2050; 8106; 8685; 9627; 4096; 11243; 7413; 9227
GH6 (3): 1574; 15709; 9430
GH7 (6): 10203; 8545; 3910; 13786; 3318; 4747
GH7+CBM1 (1): 3983
GH10 (4): 15933; 7343; 5570; 5936
GH10+CBM1 (2): 2555; 4189
GH11 (3): 4729; 5672; 8273
GH11+CBM1 (1): 3508
GH12 (7): 3624; 13440; 10300; 16820; 7743; 5555; 5779
GH13 (10): 13458; 12946; 2168; 1657; 104; 4282; 2220; 7004; 4667; 7778
GH13+GH133 (1): 13765
GH13+GT5 (2): 14449; 4671
GH15 (1): 12937
GH15+CBM20 (2): 7021; 15779
GH16 (21): 4041; 15293; 8337; 4321; 8757; 14183; 1223; 12988; 12857; 5340; 8312; 3214; 6250; 11062; 3688; 666; 5512; 14277; 13475; 11721; 2383
GH17 (7): 3028; 6216; 8600; 12438; 6363; 11109; 2604
GH18 (13): 12949; 9274; 3556; 7468; 10567; 10154; 171; 16560; 10599; 9273; 2443; 11068; 5819
GH18+CBM18 (1): 10190
GH18+CBM18+GH18 (1): 12017
GH20 (3): 12991; 16037; 1584
GH27 (2): 11098; 9163
GH27+CBM35 (2): 16168; 10415
GH27+GH88 (1): 16640
GH28 (18): 16411; 11031; 9534; 247; 9028; 7497; 15289; 16367; 5852; 16292; 2600; 6086; 1422; 9592; 12013; 8390; 9142; 1591
GH29 (2): 3970; 10732
GH30 (2): 8240; 14589
GH31 (9): 5845; 11114; 14708; 15862; 4540; 5585; 14979; 1189; 10158
GH32 (3): 12062; 8549; 9294
GH33 (1): 7474
GH35 (7): 7496; 16602; 5420; 4028; 5887; 16735; 7940
GH36 (3): 9851; 5205; 123
GH37 (2): 623; 12260
GH38 (2): 12789; 1431
GH39 (2): 14705; 13478
GH43 (15): 11165; 5561; 1710; 11654; 10729; 2359; 14160; 9087; 14907; 16162; 433; 10575; 6502; 10728; 7973
GH43+CBM35 (3): 1190; 10227; 6145
GH43+CBM6 (2): 15013; 5530
GH43+CBM91 (16): 10356; 10488; 3630; 3886; 3409; 14858; 14510; 2202; 4039; 14509; 10837; 1589; 3967; 6009; 3848; 8360
GH43+CBMnc (3): 2560; 14388; 7515
GH43+GH43 (1): 3289
GH45 (1): 9832
GH47 (11): 7270; 16147; 14313; 16250; 3767; 3544; 12305; 9875; 826; 3263; 9862
GH51 (4): 13622; 3262; 3795; 9133
GH53 (3): 13321; 4166; 3829
GH54+CBM42 (1): 187
GH55 (5): 8366; 8257; 11976; 543; 6136
GH55+CBM50 (1): 11215
GH62 (1): 4087
GH63 (1): 11536
GH64 (1): 8758
GH67 (1): 12269
GH71 (5): 2734; 7674; 7817; 10814; 10815
GH71+CBM24+CBM24+CBM24+CBM24 (1): 16117
GH71+CBM24+CBM24+CBM24+GH18 (1): 5024
GH72 (3): 7887; 603; 7169
GH72+CBM43 (1): 1827
GH74 (1): 3445
GH74+CBM1 (1): 165
GH75 (2): 3551; 2574
GH76 (10): 9454; 13797; 11504; 9125; 284; 16192; 15642; 14900; 8114; 2985
GH78 (16): 6227; 3514; 2488; 7776; 13854; 1386; 15155; 8389; 6350; 10769; 3298; 3584; 11868; 11013; 16368; 6130
GH79 (4): 8516; 9663; 10512; 5591
GH81 (2): 5248; 4618
GH88 (2): 396; 10421
GH92 (5): 14269; 14235; 7464; 15819; 14878
GH93 (4): 7495; 13330; 10208; 14969
GH95 (2): 6000; 15467
GH105 (5): 7682; 8305; 7703; 10881; 10262
GH106 (1): 5207
GH114 (1): 12279
GH115 (3): 11067; 1429; 9319
GH125 (3): 2755; 9519; 14236
GH127 (2): 527; 5204
GH128 (4): 6693; 10603; 2841; 9149
GH131 (2): 2071; 13934
GH132 (2): 12282; 3122
GH135 (1): 11211
GH142 (1): 10953
GH146 (1): 6253
GH152 (1): 8149
GH154 (3): 10423; 11460; 59
GH172 (1): 7556
GHnc (12): 13677; 9166; 11116; 13427; 9023; 14090; 9997; 8513; 340; 6722; 5888; 14632
GT1 (19): 14121; 9945; 949; 3303; 10160; 5; 3313; 1139; 7566; 16307; 4335; 3955; 13434; 2035; 3513; 16124; 4092; 15095; 7913
GT2 (18): 13148; 3176; 10299; 2288; 13584; 2650; 1046; 9692; 2367; 8927; 15788; 2868; 531; 3620; 12435; 15787; 15212; 9013
GT3 (1): 11425
GT4 (5): 8460; 6958; 7840; 15998; 7398
GT8 (6): 9079; 369; 10216; 14441; 1290; 5133
GT15 (5): 15028; 2661; 4372; 12687; 11579
GT17 (2): 11349; 12262
GT20 (3): 9245; 13884; 3344
GT21 (1): 11135
GT22 (4): 1913; 2160; 4288; 15119
GT24 (1): 8644
GT31 (2): 15603; 7699
GT32 (3): 9371; 13749; 8201
GT33 (1): 15458
GT34 (2): 12856; 6977
GT35 (1): 3223
GT39 (3): 6594; 6435; 12448
GT41 (1): 1243
GT48 (1): 8602
GT50 (1): 10386
GT55 (1): 8653
GT57 (2): 5458; 13007
GT58 (1): 15019
GT59 (1): 9002
GT61 (1): 5368
GT62 (3): 15746; 12753; 337
GT66 (1): 13282
GT69 (4): 1175; 4340; 15615; 12449
GT71 (3): 9621; 14864; 983
GT76 (1): 4325
GT90 (6): 10100; 13947; 5617; 5550; 5498; 792
GTnc (5): 15538; 4935; 8054; 8310; 13452
PL1 (12): 14015; 13525; 79; 1785; 13823; 7859; 8033; 13750; 7483; 2369; 10696; 14542
PL1+CBM1 (3): 8984; 15943; 14787
PL3 (14): 2376; 4031; 13426; 15525; 5592; 14189; 8681; 9049; 10722; 3288; 9460; 13520; 9533; 5269
PL4 (5): 14953; 14544; 9783; 16269; 2986
PL9 (3): 10040; 9624; 14524
PL11 (1): 7408
PL20 (1): 2364
PL26 (2): 7269; 4767
PL27 (1): 5837
PL42 (2): 1611; 9316
CE1 (3): 14102; 14427; 15931
CE1+CBM1 (2): 9656; 3439
CE3 (2): 11244; 3456
CE4 (6): 13389; 2440; 8694; 3501; 13251; 16069
CE4+CBM18+CBM18 (1): 16366
CE5 (18): 5197; 2884; 9490; 15814; 10626; 15099; 7733; 3949; 4468; 5216; 3968; 14091; 12109; 10710; 13539; 6546; 5578; 12108
CE5+CBM24+CBM24 (1): 5589
CE8 (5): 13528; 16822; 414; 16412; 5690
CE8+PL1 (1): 967
CE9 (1): 4543
CE12 (6): 4127; 4175; 3518; 11985; 4391; 11138
CE15 (1): 10530
CE16 (4): 14729; 15644; 9431; 14791
CEnc (7): 9438; 12074; 16236; 14054; 16082; 13400; 9380
AA1 (20): 14980; 1807; 518; 16743; 576; 6274; 6890; 1000; 14904; 2776; 12534; 15990; 8187; 4334; 14905; 128; 4352; 246; 9052; 4034
AA2 (6): 15340; 14863; 9576; 16106; 2275; 12400
AA3 (41): 8995; 6047; 4636; 4185; 23; 10910; 968; 6348; 9465; 11169; 2927; 10812; 15216; 1745; 7530; 2099; 7769; 5289; 10627; 5032; 10353; 15221; 2416; 267; 14554; 9475; 5170; 3444; 13848; 14530; 8172; 5586; 9042; 1536; 14574; 4514; 8523; 3674; 15905; 8546; 1662
AA4 (4): 10411; 2120; 4737; 16556
AA5 (3): 8990; 3197; 12580
AA6 (1): 10455
AA7 (3): 11188; 11204; 9397
AA8 (1): 4436
AA8+AA12 (1): 14957
AA8+AA3 (2): 5539; 1661
AA8+AA3+CBM1 (1): 431
AA9 (20): 15834; 594; 9542; 3447; 7986; 14184; 7274; 16026; 419; 16170; 5798; 2309; 10511; 15835; 8241; 13928; 3528; 248; 6182; 11123
AA9+CBM1 (5): 14712; 10845; 4095; 13732; 14643
AA9+CBM18 (1): 2955
AA11 (5): 13445; 11513; 13147; 6613; 10974
AA12 (3): 14353; 3389; 3069
AA13+CBM20 (1): 7491
AA14 (1): 12076
AA16 (3): 14715; 4210; 13692
CBM1 (3): 2689; 8385; 5810
CBM1+CE16 (1): 8469
CBM1+GH5 (4): 2424; 9405; 10490; 8704
CBM1+GH6 (1): 1813
CBM18+CBM18+CBM18+CBM18 (1): 13849
CBM18+CBM18+CBM18+CBM18+CBM18+CBM18+CBM18+CBM18+CBM18 (1): 15351
CBM18+CBM18+CBM18+CE4 (1): 13071
CBM18+CBM18+GH18 (4): 15350; 11214; 6204; 3870
CBM18+CE4+CBM18+CBM18 (2): 2649; 2651
CBM18+CE4+CBM18+CBM18+CBM18+CBM18+CBM18+CBM18 (1): 5333
CBM18+GH16 (1): 2673
CBM18+GH18 (2): 179; 4163
CBM21 (1): 5979
CBM24+CBM24+CBM24 (1): 2733
CBM35+GH26 (1): 1576
CBM48 (1): 1028
CBM48+GH13 (1): 6618
CBM50 (7): 3934; 2203; 178; 10491; 6019; 7579; 8945
CBM50+CBM18+CBM18 (1): 7432
CBM50+CBM50 (4): 9564; 4164; 4040; 5025
CBM50+CBM50+CBM18+GH18 (1): 7751
CBM50+CBM50+CBM50 (2): 6203; 7749
CBM50+CBM50+CBM50+CBM50 (2): 3871; 4165
CBM63 (2): 12968; 9205
CBMnc (1): 11854